Organism: Sanguibacteroides justesenii. Proteins placed by automatic annotation (unreviewed entries).

Sub-pathway: (S)-dihydroorotate from bicarbonate
Step 1 of 3: carbamoyl-phosphate synthase (glutamine-hydrolyzing) (EC 6.3.5.5); glutaminase (EC 3.5.1.2). Genes: carA (BA92_10015, A0A0C3RGD3)
  hydrogencarbonate + L-glutamine + 2 ATP + H2O = carbamoyl phosphate + L-glutamate + 2 ADP + phosphate + 2 H(+) [RHEA:18633]
  L-glutamine + H2O = L-glutamate + NH4(+) [RHEA:15889]
Step 2 of 3: aspartate carbamoyltransferase (EC 2.1.3.2). Genes: pyrB (BA92_02575, A0A0C3MJC2)
  carbamoyl phosphate + L-aspartate = N-carbamoyl-L-aspartate + phosphate + H(+) [RHEA:20013]

Sub-pathway: UMP from orotate
Step 1 of 2: orotate phosphoribosyltransferase (EC 2.4.2.10). Genes: pyrE (BA92_00815, A0A0C3RLJ0)
  orotidine 5'-phosphate + diphosphate = orotate + 5-phospho-alpha-D-ribose 1-diphosphate [RHEA:10380]
Step 2 of 2: orotidine-5'-phosphate decarboxylase (EC 4.1.1.23). Genes: pyrF (BA92_00395, A0A0C3RIX0)
  orotidine 5'-phosphate + H(+) = UMP + CO2 [RHEA:11596]

Not placed at a step:
Member. Genes: pyrD (BA92_03830, A0A0C3R6I6)
  (S)-dihydroorotate + A = orotate + AH2 [RHEA:18073]
Other members. Genes: BA92_05050 (A0A0C3RIL6)

Pathway: UMP biosynthesis via de novo pathway (pyrimidine metabolism) in Sanguibacteroides justesenii.
